A KEGG organism pathway
Organism: Geobacter sp. M21 (Prokaryotes > Bacteria > Thermodesulfobacteriota > Geobacter)
The steps and any description are KEGG's general ones. This genome's genes are matched to them by orthology.

Reaction sequence 1
(1) Oxaloacetate => Phosphoenolpyruvate. GTP + Oxaloacetate <=> GDP + Phosphoenolpyruvate + CO2 (R00431, EC 4.1.1.32). Catalysed by phosphoenolpyruvate carboxykinase (GTP): GM21_0749. Alternatively: ITP + Oxaloacetate <=> IDP + Phosphoenolpyruvate + CO2 (R00726, EC 4.1.1.32). Catalysed by phosphoenolpyruvate carboxykinase (GTP): GM21_0749. Alternatively: ATP + Oxaloacetate <=> ADP + Phosphoenolpyruvate + CO2 (R00341, EC 4.1.1.49). Catalysed by phosphoenolpyruvate carboxykinase (ATP): GM21_0748.
(2) Phosphoenolpyruvate <=> 2-Phospho-D-glycerate. 2-Phospho-D-glycerate <=> Phosphoenolpyruvate + H2O (R00658, EC 4.2.1.11). Catalysed by enolase 1/2/3: GM21_3264.
(3) 2-Phospho-D-glycerate <=> 3-Phospho-D-glycerate (R01518, EC 5.4.2.11, 5.4.2.12). Catalysed by 2,3-bisphosphoglycerate-dependent phosphoglycerate mutase: GM21_3570; 2,3-bisphosphoglycerate-independent phosphoglycerate mutase: GM21_3858; 2,3-bisphosphoglycerate-independent phosphoglycerate mutase: GM21_2331.
(4) 3-Phospho-D-glycerate <=> 3-Phospho-D-glyceroyl phosphate. ATP + 3-Phospho-D-glycerate <=> ADP + 3-Phospho-D-glyceroyl phosphate (R01512, EC 2.7.2.3). Catalysed by phosphoglycerate kinase: GM21_1883.
(5) 3-Phospho-D-glyceroyl phosphate <=> D-Glyceraldehyde 3-phosphate. D-Glyceraldehyde 3-phosphate + Orthophosphate + NAD+ <=> 3-Phospho-D-glyceroyl phosphate + NADH + H+ (R01061, EC 1.2.1.12). Catalysed by glyceraldehyde 3-phosphate dehydrogenase (phosphorylating): GM21_1884, GM21_3873.
(6) D-Glyceraldehyde 3-phosphate <=> Glycerone phosphate (R01015, EC 5.3.1.1). Catalysed by triosephosphate isomerase (TIM): GM21_1882.
(7) Glycerone phosphate + D-Glyceraldehyde 3-phosphate <=> D-Fructose 1,6-bisphosphate. D-Fructose 1,6-bisphosphate <=> Glycerone phosphate + D-Glyceraldehyde 3-phosphate (R01068, EC 4.1.2.13). Catalysed by fructose-bisphosphate aldolase, class II: GM21_3253.
(8) D-Fructose 1,6-bisphosphate => D-Fructose 6-phosphate. D-Fructose 1,6-bisphosphate + H2O <=> D-Fructose 6-phosphate + Orthophosphate (R00762, EC 3.1.3.11). Catalysed by fructose-1,6-bisphosphatase I: GM21_1808.

Reaction sequence 2
(1) alpha-D-Glucose => alpha-D-Glucose 6-phosphate. ATP + alpha-D-Glucose <=> ADP + alpha-D-Glucose 6-phosphate (R01786, EC 2.7.1.2). Catalysed by glucokinase: GM21_2219; glucokinase: GM21_2957.
(2) alpha-D-Glucose 6-phosphate <=> D-Fructose 6-phosphate (R13199, EC 5.3.1.9). Catalysed by glucose-6-phosphate isomerase: GM21_3479.
(3) D-Fructose 6-phosphate => D-Fructose 1,6-bisphosphate. ATP + D-Fructose 6-phosphate <=> ADP + D-Fructose 1,6-bisphosphate (R00756, EC 2.7.1.11). Catalysed by 6-phosphofructokinase 1: GM21_1769; 6-phosphofructokinase 2: GM21_1031; ATP-dependent phosphofructokinase / diphosphate-dependent phosphofructokinase: GM21_1236, GM21_1392.
(4) D-Fructose 1,6-bisphosphate <=> Glycerone phosphate + D-Glyceraldehyde 3-phosphate. Reaction R01068 (GM21_3253), as in step 7 of reaction sequence 1.
(5) Glycerone phosphate <=> D-Glyceraldehyde 3-phosphate. Reaction R01015 (GM21_1882), as in step 6 of reaction sequence 1.
(6) D-Glyceraldehyde 3-phosphate <=> 3-Phospho-D-glyceroyl phosphate. Reaction R01061 (GM21_1884, GM21_3873), as in step 5 of reaction sequence 1.
(7) 3-Phospho-D-glyceroyl phosphate <=> 3-Phospho-D-glycerate. Reaction R01512 (GM21_1883), as in step 4 of reaction sequence 1.
(8) 3-Phospho-D-glycerate <=> 2-Phospho-D-glycerate. Reaction R01518 (GM21_3570, GM21_3858, GM21_2331), as in step 3 of reaction sequence 1.
(9) 2-Phospho-D-glycerate <=> Phosphoenolpyruvate. Reaction R00658 (GM21_3264), as in step 2 of reaction sequence 1.
(10) Phosphoenolpyruvate => Pyruvate. ATP + Pyruvate <=> ADP + Phosphoenolpyruvate (R00200, EC 2.7.1.40). Catalysed by pyruvate kinase: GM21_3093.

Reaction sequence 3
(1) Pyruvate + Thiamin diphosphate => 2-(alpha-Hydroxyethyl)thiamine diphosphate. Pyruvate + Thiamin diphosphate <=> 2-(alpha-Hydroxyethyl)thiamine diphosphate + CO2 (R00014, EC 1.2.4.1). Catalysed by pyruvate dehydrogenase E1 component subunit alpha: GM21_0475, GM21_1967; pyruvate dehydrogenase E1 component subunit beta: GM21_0476, GM21_1973.
(2) 2-(alpha-Hydroxyethyl)thiamine diphosphate + Enzyme N6-(lipoyl)lysine <=> [Dihydrolipoyllysine-residue acetyltransferase] S-acetyldihydrolipoyllysine + Thiamin diphosphate (R03270, EC 1.2.4.1). Catalysed by pyruvate dehydrogenase E1 component subunit alpha: GM21_0475, GM21_1967; pyruvate dehydrogenase E1 component subunit beta: GM21_0476, GM21_1973.
(3) [Dihydrolipoyllysine-residue acetyltransferase] S-acetyldihydrolipoyllysine <=> Acetyl-CoA + Enzyme N6-(dihydrolipoyl)lysine. Acetyl-CoA + Enzyme N6-(dihydrolipoyl)lysine <=> CoA + [Dihydrolipoyllysine-residue acetyltransferase] S-acetyldihydrolipoyllysine (R02569, EC 2.3.1.12). Catalysed by pyruvate dehydrogenase E2 component (dihydrolipoyllysine-residue acetyltransferase): GM21_0477, GM21_1974.
  Alternative to steps 1-3: Pyruvate => Acetyl-CoA. Pyruvate + CoA + NAD+ <=> Acetyl-CoA + CO2 + NADH + H+ (R00209, EC 1.2.1.104). Catalysed by pyruvate dehydrogenase E1 component subunit alpha: GM21_0475, GM21_1967; pyruvate dehydrogenase E1 component subunit beta: GM21_0476, GM21_1973; dihydrolipoyl dehydrogenase: GM21_0718, GM21_3566; pyruvate dehydrogenase E2 component (dihydrolipoyllysine-residue acetyltransferase): GM21_0477, GM21_1974. Alternatively: 2 Reduced ferredoxin + Acetyl-CoA + CO2 + 2 H+ <=> 2 Oxidized ferredoxin + Pyruvate + CoA (R01196, EC 1.2.7.1, 1.2.7.11). Catalysed by 2-oxoglutarate/2-oxoacid ferredoxin oxidoreductase subunit alpha: GM21_1175, GM21_1327; 2-oxoglutarate/2-oxoacid ferredoxin oxidoreductase subunit beta: GM21_1176, GM21_1328; pyruvate-ferredoxin/flavodoxin oxidoreductase: GM21_0192, GM21_4125. Alternatively: Pyruvate + CoA + Oxidized flavodoxin <=> Acetyl-CoA + CO2 + Reduced flavodoxin (R10866, EC 1.2.8.1). Catalysed by pyruvate-ferredoxin/flavodoxin oxidoreductase: GM21_0192, GM21_4125.
(4) Enzyme N6-(dihydrolipoyl)lysine <=> Enzyme N6-(lipoyl)lysine. Enzyme N6-(dihydrolipoyl)lysine + NAD+ <=> Enzyme N6-(lipoyl)lysine + NADH + H+ (R07618, EC 1.8.1.4). Catalysed by dihydrolipoyl dehydrogenase: GM21_0718, GM21_3566.

Further reactions
  beta-D-Glucose => beta-D-Glucose 6-phosphate. ATP + beta-D-Glucose <=> ADP + beta-D-Glucose 6-phosphate (R01600, EC 2.7.1.2). Catalysed by glucokinase: GM21_2219; glucokinase: GM21_2957.
  alpha-D-Glucose 6-phosphate <=> beta-D-Glucose 6-phosphate (R02739, EC 5.3.1.9). Catalysed by glucose-6-phosphate isomerase: GM21_3479.
  alpha-D-Glucose 6-phosphate <=> beta-D-Fructose 6-phosphate (R02740, EC 5.3.1.9). Catalysed by glucose-6-phosphate isomerase: GM21_3479.
  D-Fructose 6-phosphate <=> D-Fructose 1,6-bisphosphate. Diphosphate + D-Fructose 6-phosphate <=> Orthophosphate + D-Fructose 1,6-bisphosphate (R00764, EC 2.7.1.90). Catalysed by ATP-dependent phosphofructokinase / diphosphate-dependent phosphofructokinase: GM21_1236, GM21_1392.
  D-Glyceraldehyde 3-phosphate => 3-Phospho-D-glycerate. D-Glyceraldehyde 3-phosphate + NADP+ + H2O <=> 3-Phospho-D-glycerate + NADPH + H+ (R01058, EC 1.2.1.9). Catalysed by glyceraldehyde-3-phosphate dehydrogenase (NADP+): GM21_2515.
  Pyruvate <=> Phosphoenolpyruvate. ATP + Pyruvate + Orthophosphate <=> AMP + Phosphoenolpyruvate + Diphosphate (R00206, EC 2.7.9.1). Catalysed by pyruvate, orthophosphate dikinase: GM21_0657.
  Acetyl-CoA => Acetate. ATP + Acetate + CoA <=> ADP + Acetyl-CoA + Orthophosphate (R00229, EC 6.2.1.13). Catalysed by acetate---CoA ligase (ADP-forming): GM21_2866.
  Ethanol <=> Acetaldehyde. Ethanol + NADP+ <=> Acetaldehyde + NADPH + H+ (R00746, EC 1.1.1.2). Catalysed by alcohol dehydrogenase (NADP+): GM21_0400.
  Ethanol <=> Acetaldehyde. Ethanol + NAD+ <=> Acetaldehyde + NADH + H+ (R00754, EC 1.1.1.1). Catalysed by alcohol dehydrogenase: GM21_2932.

Compounds on the reference map, across all species
Pyruvate; Acetyl-CoA; D-Glucose; Acetate; Oxaloacetate; Thiamin diphosphate; Phosphoenolpyruvate; Acetaldehyde; D-Fructose 6-phosphate; D-Glucose 1-phosphate; Glycerone phosphate; D-Glyceraldehyde 3-phosphate; (S)-Lactate; 3-Phospho-D-glycerate; beta-D-Glucose; 3-Phospho-D-glyceroyl phosphate; alpha-D-Glucose; D-Fructose 1,6-bisphosphate; Ethanol; 2-Phospho-D-glycerate; alpha-D-Glucose 6-phosphate; 2,3-Bisphospho-D-glycerate; beta-D-Glucose 6-phosphate; Salicin; 2-(alpha-Hydroxyethyl)thiamine diphosphate; Arbutin; Arbutin 6-phosphate; Salicin 6-phosphate; Enzyme N6-(lipoyl)lysine; Enzyme N6-(dihydrolipoyl)lysine; [Dihydrolipoyllysine-residue acetyltransferase] S-acetyldihydrolipoyllysine

This pathway is Glycolysis / Gluconeogenesis - Geobacter sp. M21.
KEGG pathway gem00010
Class: Metabolism > Carbohydrate metabolism

Glycolysis is the process of converting glucose into pyruvate and generating small amounts of ATP (energy) and NADH (reducing power). It is a central pathway that produces important precursor metabolites: six-carbon compounds of glucose-6P and fructose-6P and three-carbon compounds of glycerone-P, glyceraldehyde-3P, glycerate-3P, phosphoenolpyruvate, and pyruvate. Acetyl-CoA, another important precursor metabolite, is produced by oxidative decarboxylation of pyruvate. When the enzyme genes of this pathway are examined in completely sequenced genomes, the reaction steps of three-carbon compounds from glycerone-P to pyruvate form a conserved core module, which is found in almost all organisms and which sometimes contains operon structures in bacterial genomes. Gluconeogenesis is a synthesis pathway of glucose from noncarbohydrate precursors. It is essentially a reversal of glycolysis with minor variations of alternative paths.

Modules complete in this genome
  Glycolysis, core module involving three-carbon compounds (M00002)
  Gluconeogenesis, oxaloacetate => fructose-6P (M00003)
  Glycolysis (Embden-Meyerhof pathway), glucose => pyruvate (M00001)
  Pyruvate oxidation, pyruvate => acetyl-CoA (M00307)

Related pathways
  Citrate cycle (TCA cycle); Pentose phosphate pathway; Starch and sucrose metabolism; Pyruvate metabolism; Propanoate metabolism; Carbon fixation by Calvin cycle
